Organism: Tsukamurella paurometabola DSM 20162, genome GCF_000092225.1 (Actinomycetota); 6 of 8 orthologous groups of one pathway present.

- CysN, Sulfate adenylyltransferase large subunit (COG2895; EC 2.7.7.4): TPAU_RS13885 (WP_013127386.1, 425 aa), TPAU_RS16655 (WP_013127918.1, 630 aa), TPAU_RS17970 (WP_013128167.1, 617 aa)
  sulfate + ATP + H(+) = adenosine 5'-phosphosulfate + diphosphate
- CysC, Adenylylsulfate kinase (COG0529; EC 2.7.1.25): TPAU_RS16655 (WP_013127918.1, 630 aa), TPAU_RS17970 (WP_013128167.1, 617 aa)
  adenosine 5'-phosphosulfate + ATP = 3'-phosphoadenylyl sulfate + ADP + H(+)
- CysH, Phosphoadenylyl sulfate (PAPS) reductase (COG0175; EC 1.8.4.8): TPAU_RS13875 (WP_013127384.1, 240 aa), TPAU_RS13880 (WP_086012707.1, 314 aa), TPAU_RS16650 (WP_013127917.1, 308 aa), TPAU_RS17975 (WP_013128168.1, 309 aa)
  [thioredoxin]-disulfide + sulfite + adenosine 3',5'-bisphosphate + 2 H(+) = [thioredoxin]-dithiol + 3'-phosphoadenylyl sulfate
- CysJ, Sulfite reductase alpha subunit (flavoprotein) (COG0369; EC 1.8.1.2): TPAU_RS06935 (WP_013126047.1, 1232 aa), TPAU_RS11435 (WP_013126913.1, 147 aa)
  hydrogen sulfide + 3 NADP(+) + 3 H2O = sulfite + 3 NADPH + 4 H(+)
- CysI, Sulfite reductase beta subunit (hemoprotein) (COG0155; EC 1.8.1.2): TPAU_RS10975 (WP_013126823.1, 351 aa), TPAU_RS13870 (WP_013127383.1, 573 aa)
  hydrogen sulfide + 3 NADP(+) + 3 H2O = sulfite + 3 NADPH + 4 H(+)
- CysK, Cysteine synthase (COG0031; EC 2.5.1.47): TPAU_RS03415 (WP_013125373.1, 364 aa), TPAU_RS06465 (WP_013125959.1, 328 aa), TPAU_RS15765 (WP_013127746.1, 460 aa), TPAU_RS18605 (WP_013128294.1, 336 aa), TPAU_RS21435 (WP_013128840.1, 364 aa)
  O-acetyl-L-serine + hydrogen sulfide = L-cysteine + acetate
Not found in this genome: MET3 (COG2046), CysE (COG1045)

Pathway or system: Cysteine biosynthesis.
